Organism: Vaccinium macrocarpon
Source: MapMan bin assignment (PLAZA 5.0)

Genes assigned to this bin (3):
- vmacro18986
- vmacro16904
- vmacro11452

MapMan bin: RNA biosynthesis > RNA polymerase III-dependent transcription > TFIIIe transcription factor complex > component RPC34
Identifier: 15.4.5.2
Parent bin: RNA biosynthesis > RNA polymerase III-dependent transcription > TFIIIe transcription factor complex
